Pathway: RNA degradation - Pseudomonas quebecensis
KEGG pathway pqe03018
Organism: Pseudomonas quebecensis (Prokaryotes > Bacteria > other Gammaproteobacteria > Pseudomonas)
Genes are placed on KEGG's reference pathway by orthology. The organism may not use every step.
Only part of this genome's gene assignments is listed here.
Class: Genetic Information Processing > Folding, sorting and degradation

Genes:
ppk1 (OSC50_25715): polyphosphate kinase [K00937; EC 2.7.4.1]
pnp (OSC50_02980): polyribonucleotide nucleotidyltransferase [K00962; EC 2.7.7.8]
eno (OSC50_17960): enolase 1/2/3 [K01689; EC 4.2.1.11]
rho (OSC50_25775): transcription termination factor Rho [K03628]
hfq (OSC50_22145): host factor-I protein [K03666]
rhlB (OSC50_19340): ATP-dependent RNA helicase RhlB [K03732; EC 5.6.2.7]
dnaK (OSC50_02870): molecular chaperone DnaK [K04043]
groL (OSC50_04105): chaperonin GroEL [K04077; EC 5.6.1.7]
OSC50_16055: DEAD/DEAH box helicase [K05592; EC 5.6.2.7]
rne (OSC50_05465): (GenBank) ribonuclease E [K08300; EC 3.1.26.12]
OSC50_00135: RNA pyrophosphohydrolase [K08311; EC 3.6.1.-]
rnr (OSC50_22090): ribonuclease R [K12573; EC 3.1.13.1]
